EMBL GEMs Spiribacter salinus M19 40: Cysteine Metabolism
Organism: Spiribacter salinus M19 40
14 reactions and 12 genes.
The model file names no subsystems; reactions are grouped by the subsystem or pathway that their identifiers have in BiGG, VMH, KEGG or MetaCyc, so a group may be only a fragment of its pathway.

- Cys-Gly + H2O → L-Cysteine + Glycine in the cytosol. Alanyl aminopeptidase (cys-gly) (EC 3.4.13.18), encoded by WP_041389162.1.
- O-Acetyl-L-serine + Reduced thioredoxin + Thiosulfate ⇌ Acetate + L-Cysteine + H+ + Sulfite + Oxidized thioredoxin in the cytosol. Cysteine synthase  Thiosulfate (EC 2.5.1.47, 2.5.1.49, 4.2.99.8), encoded by WP_016352969.1.
- L-Cysteine + H2O → Hydrogen sulfide + Ammonium + Pyruvate in the cytosol. Cysteine Desulfhydrase (EC 4.4.1.8), encoded by WP_016353685.1 or WP_041389950.1.
- O-Acetyl-L-serine + Hydrogen sulfide → Acetate + L-Cysteine + H+ in the cytosol. Cysteine synthase (EC 2.5.1.65), encoded by WP_016352969.1 or WP_016353185.1.
- L-Cysteine → L-Alanine + Sulfur in the cytosol. Cysteine desulfurase, encoded by WP_041389162.1.
- O-Acetyl-L-serine + Hydrogen sulfide → Acetate + L-Cysteine in the cytosol. Cysteine synthase (EC 2.5.1.47, 2.5.1.65), encoded by WP_016352969.1.
- 5 H+ + 3 Nicotinamide adenine dinucleotide phosphate - reduced + Sulfite → 3 H2O + Hydrogen sulfide + 3 Nicotinamide adenine dinucleotide phosphate in the cytosol. Sulfite reductase  NADPH2 (EC 1.8.1.2), no gene assigned.
- ATP + GTP + H2O + Sulfate → Adenosine 5'-phosphosulfate + GDP + Phosphate + Diphosphate in the cytosol. Sulfate adenyltransferase (EC 2.7.7.4), encoded by WP_016353898.1.
- Adenosine 5'-phosphosulfate + ATP → ADP + H+ + 3'-Phosphoadenylyl sulfate in the cytosol. Adenylyl-sulfate kinase (EC 2.7.1.25), encoded by WP_016352904.1.
- 3'-Phosphoadenylyl sulfate + Reduced thioredoxin → 2 H+ + Adenosine 3',5'-bisphosphate + Sulfite + Oxidized thioredoxin in the cytosol. Phosphoadenylyl-sulfate reductase (thioredoxin) (EC 1.8.4.8), encoded by WP_016354045.1.
- H2O + Adenosine 3',5'-bisphosphate → AMP + Phosphate in the cytosol. 3',5'-bisphosphate nucleotidase (EC 3.1.3.7), encoded by WP_016354046.1.
- Glutaredoxin (reduced) + 3'-Phosphoadenylyl sulfate → Glutaredoxin (oxidized) + 2 H+ + Adenosine 3',5'-bisphosphate + Sulfite in the cytosol. Phosphoadenylyl-sulfate reductase (glutaredoxin) (EC 1.8.4.8), encoded by WP_016352892.1.
- 2 Reduced glutathione + S-Sulfo-L-cysteine → L-Cysteine + Oxidized glutathione + H+ + Sulfite in the cytosol. S-sulfo-L-cysteine sulfite lyase, no gene assigned.
- Acetyl-CoA + L-Serine ⇌ O-Acetyl-L-serine + Coenzyme A in the cytosol. Serine O-acetyltransferase (EC 2.3.1.30), encoded by WP_016352992.1 or WP_016353130.1.

Genes: WP_016352904.1, WP_016352969.1, WP_041389162.1, WP_016354046.1, WP_016353685.1, WP_041389950.1, WP_016353185.1, WP_016354045.1, WP_016352892.1, WP_016353898.1, WP_016352992.1, WP_016353130.1